MapMan bin: Phytohormone action > brassinosteroid > perception and signal transduction
Species: Salvia bowleyana
Database: MapMan bin assignment (PLAZA 5.0)
Identifier: 11.3.2
Parent bin: Phytohormone action > brassinosteroid
Child terms with annotated genes: Phytohormone action > brassinosteroid > perception and signal transduction > receptor complex (13); Phytohormone action > brassinosteroid > perception and signal transduction > protein phosphatase (BSU/BSL) (1); Phytohormone action > brassinosteroid > perception and signal transduction > protein kinase (BIN2) (1); Phytohormone action > brassinosteroid > perception and signal transduction > transcription factor (BES/BZR) (2); Phytohormone action > brassinosteroid > perception and signal transduction > scaffold protein (TTL) (4)

Phytohormone action > brassinosteroid > perception and signal transduction > receptor complex (13):
SalBow1G3606, SalBow6G6707, SalBow7G2395, SalBow7G1688, SalBow1G2594, SalBow8G1359, SalBow2G2132, SalBow7G2933, SalBow6G4099, SalBow4G3091, SalBow5G1285, SalBow5G3665, SalBow6G0454

Phytohormone action > brassinosteroid > perception and signal transduction > protein phosphatase (BSU/BSL) (1):
SalBow2G0045

Phytohormone action > brassinosteroid > perception and signal transduction > protein kinase (BIN2) (1):
SalBow7G0595

Phytohormone action > brassinosteroid > perception and signal transduction > transcription factor (BES/BZR) (2):
SalBow5G0756, SalBow8G0948

Phytohormone action > brassinosteroid > perception and signal transduction > scaffold protein (TTL) (4):
SalBow7G4577, SalBow8G2855, SalBow8G2799, SalBow7G0232
